Organism: Bacillus thuringiensis. Proteins placed by automatic annotation (unreviewed entries).

Member: glucose-6-phosphate isomerase (EC 5.3.1.9). Genes: pgi (CAB88_25285, A0A1B1LDU9)
  alpha-D-glucose 6-phosphate = beta-D-fructose 6-phosphate [RHEA:11816]
Member: triose-phosphate isomerase (EC 5.3.1.1). Genes: tpiA (CAB88_26645, A0A0B5P1D0), tpi (A0A0N6Z244)
  D-glyceraldehyde 3-phosphate = dihydroxyacetone phosphate [RHEA:18585]
Member: phosphoenolpyruvate carboxykinase (ATP) (EC 4.1.1.49). Genes: pckA (CAB88_24545, A0A1B1LDC2)
  oxaloacetate + ATP = phosphoenolpyruvate + ADP + CO2 [RHEA:18617]
Member: L-serine ammonia-lyase (EC 4.3.1.17). Genes: CAB88_21215 (A0A0K0QGS0)
  L-serine = pyruvate + NH4(+) [RHEA:19169]

Pathway: gluconeogenesis (carbohydrate biosynthesis) in Bacillus thuringiensis.
